Chemokine signaling (part 1 of 2)
Organism: Mus musculus. WikiPathways WP3929.
This pathway was inferred from Mus musculus pathway "Chemokine signaling pathway", WP2292 revision 89521, with a 91.0% conversion rate.
Classified as: chemokine mediated signaling pathway

Chemokines are small  cytokines, or signaling proteins, secreted by cells. A major rol of chemokines is to act as chemoattractants in guiding migration of cells. Chemokine signals are transduced by G-protein coupled receptors, which dissociate to activate diverse downstream pathways resulting in cellular polarization and actin reorganization.

This pathway was adapted from KEGG.

Proteins on this pathway have targeted assays available via the CPTAC Assay Portal.

Interactions (the order is not curated; it follows the arrows of the diagram):
1. mmu:100039053 mmu:100039863 mmu:100504977 mmu:14825 mmu:15945 mmu:16963 mmu:17329 mmu:18829 mmu:20290 mmu:20292 mmu:20293 mmu:20295 mmu:20296 mmu:20297 mmu:20299 mmu:20300 mmu:20301 mmu:20302 mmu:20303 mmu:20304 mmu:20305 mmu:20306 mmu:20307 mmu:20308 mmu:20309 mmu:20310 mmu:20311 mmu:20312 mmu:20315 mmu:24047 mmu:541307 mmu:55985 mmu:56066 mmu:56221 mmu:56744 mmu:56838 mmu:57266 mmu:57349 mmu:65956 mmu:66102 (Cxcl16, Gm13306 (Ccl27al), Ccl22, Ccl17, Ppbp, Ccl4, Ccl7, Cxcl11, Ccl9, Cx3cl1, PF4, CXCL5, Ccl8, Ccl11, Cxcl9, Cxcl14, Gm13304 (Ccl21f), Xcl1, Cxcl12, CXCL3, Cxcl10, Ccl24, Ccl3, Ccl28, Ccl2, Cxcl15, Ccl19, CCL25, c-C motif chemokine 12-like, Cxcl13, CCL26, CCL5, Ccl20) -> mmu:12145 mmu:12458 mmu:12765 mmu:12766 mmu:12767 mmu:12768 mmu:12769 mmu:12770 mmu:12771 mmu:12772 mmu:12773 mmu:12774 mmu:12775 mmu:12776 mmu:12777 mmu:13051 mmu:227288 mmu:23832 mmu:80901 (Cx3cr1, Ccr8, Ccr1l1, Ccr3, Xcr1, Ccr10, Ccr7, Cxcr6, Ccr4, Cxcr4, Cxcr3, Ccr2, Ccr6, Ccr9, Cxcr2, Cxcr5) (dashed line; PPrel;2;1; activation; -->)
2. mmu:12145 mmu:12458 mmu:12765 mmu:12766 mmu:12767 mmu:12768 mmu:12769 mmu:12770 mmu:12771 mmu:12772 mmu:12773 mmu:12774 mmu:12775 mmu:12776 mmu:12777 mmu:13051 mmu:227288 mmu:23832 mmu:80901 (Cx3cr1, Ccr8, Ccr1l1, Ccr3, Xcr1, Ccr10, Ccr7, Cxcr6, Ccr4, Cxcr4, Cxcr3, Ccr2, Ccr6, Ccr9, Cxcr2, Cxcr5) -> mmu:16452 mmu:16453 (Jak2, Jak3) (dashed line; PPrel;1;3; activation; -->)
3. mmu:12145 mmu:12458 mmu:12765 mmu:12766 mmu:12767 mmu:12768 mmu:12769 mmu:12770 mmu:12771 mmu:12772 mmu:12773 mmu:12774 mmu:12775 mmu:12776 mmu:12777 mmu:13051 mmu:227288 mmu:23832 mmu:80901 (Cx3cr1, Ccr8, Ccr1l1, Ccr3, Xcr1, Ccr10, Ccr7, Cxcr6, Ccr4, Cxcr4, Cxcr3, Ccr2, Ccr6, Ccr9, Cxcr2, Cxcr5) -> mmu:14677 mmu:14678 mmu:14679 (Gnai2, Gnai3, Gnai1) (dashed line; PPrel;1;17; activation; -->)
4. mmu:16452 mmu:16453 (Jak2, Jak3) -> mmu:20846 mmu:20847 mmu:20848 mmu:20851 (Stat1, Stat2, Stat5b, Stat3) (dashed line; PPrel;3;43; activation; -->)
5. mmu:20846 mmu:20847 mmu:20848 mmu:20851 (Stat1, Stat2, Stat5b, Stat3) drives transcription or translation of Cytokine production Cellular growth and differentiation Cell survival Migration Apoptosis
6. mmu:14677 mmu:14678 mmu:14679 (Gnai2, Gnai3, Gnai1) -| mmu:104110 mmu:104111 mmu:11512 mmu:11513 mmu:11514 mmu:11515 mmu:210044 mmu:224129 mmu:432530 (Adcy2, Adcy5, Adcy7, Adcy3, Adcy4, Adcy8, Adcy9, Adcy1, Adcy6) (PPrel;17;30; inhibition; --|)
7. mmu:14677 mmu:14678 mmu:14679 (Gnai2, Gnai3, Gnai1) -> mmu:12988 mmu:14191 mmu:15162 mmu:17096 mmu:666513 (Gm11787, Csk, Lyn, Fgr, Hck) (dashed line; PPrel;17;7; activation; -->)
8. mmu:14677 mmu:14678 mmu:14679 (Gnai2, Gnai3, Gnai1) is linked to mmu:100042311 mmu:100043318 mmu:100043507 mmu:100503710 mmu:14688 mmu:14693 mmu:14695 mmu:14696 mmu:14697 mmu:14699 mmu:14700 mmu:14701 mmu:14702 mmu:14704 mmu:14706 mmu:14707 mmu:14708 mmu:14709 mmu:14710 mmu:436049 mmu:64337 mmu:66066 (Gngt2, Gng4, Gng10, Gm5741, Gnb5, GNG5, Gnb3, Gng11, Gng2, Gng7, Gnb1, Gm4356, Gng12, guanine nucleotide-binding protein G(I)/G(S)/G(O) subunit gamma-12-like, Gng8, Gngt1, Gnb4, Gm3785, Gng13, Gnb2, Gng3) (PPrel;17;18; dissociation; -+-)
9. mmu:104110 mmu:104111 mmu:11512 mmu:11513 mmu:11514 mmu:11515 mmu:210044 mmu:224129 mmu:432530 (Adcy2, Adcy5, Adcy7, Adcy3, Adcy4, Adcy8, Adcy9, Adcy1, Adcy6) -> mmu:18747 mmu:18749 mmu:19108 (PRKACG, Prkacb, Prkx) (PPrel;30;40; compound; 39)
10. mmu:12988 mmu:14191 mmu:15162 mmu:17096 mmu:666513 (Gm11787, Csk, Lyn, Fgr, Hck) -> mmu:20416 mmu:20418 mmu:216148 mmu:271849 (Shc1, Shc3, SHC2, Shc4) (dashed line; PPrel;7;16; activation; -->)
11. mmu:12988 mmu:14191 mmu:15162 mmu:17096 mmu:666513 (Gm11787, Csk, Lyn, Fgr, Hck) -> mmu:18706 mmu:18707 mmu:18708 mmu:18709 mmu:18710 mmu:30955 mmu:320207 mmu:74769 (Pik3r1, Pik3r2, Pik3r3, Pik3cb, Pik3cd, Pik3r5, Pik3ca, Pik3cg) (dashed line; PPrel;7;10; activation; -->)
12. mmu:12988 mmu:14191 mmu:15162 mmu:17096 mmu:666513 (Gm11787, Csk, Lyn, Fgr, Hck) -> Itk (dashed line; PPrel;7;28; activation; -->)
13. mmu:12988 mmu:14191 mmu:15162 mmu:17096 mmu:666513 (Gm11787, Csk, Lyn, Fgr, Hck) -> Ptk2b (dashed line; PPrel;7;41; activation; -->)
14. mmu:12988 mmu:14191 mmu:15162 mmu:17096 mmu:666513 (Gm11787, Csk, Lyn, Fgr, Hck) -> Ptk2 (dashed line; PPrel;7;6; activation; -->)
15. mmu:20416 mmu:20418 mmu:216148 mmu:271849 (Shc1, Shc3, SHC2, Shc4) is linked to Grb2 (PPrel;16;19; binding/association; ---)
16. Grb2 is linked to mmu:20662 mmu:20663 (Sos1, Sos2) (PPrel;19;58; binding/association; ---)
17. mmu:20662 mmu:20663 (Sos1, Sos2) -> mmu:15461 mmu:16653 mmu:18176 (Kras, Hras, Nras) (dashed line; PPrel;58;46; activation; -->)
18. mmu:15461 mmu:16653 mmu:18176 (Kras, Hras, Nras) -> mmu:109880 mmu:110157 (Raf1, Braf) (dashed line; PPrel;46;48; activation; -->)
19. mmu:109880 mmu:110157 (Raf1, Braf) -> Map2k1 (dashed line; PPrel;48;47; activation; -->)
20. Map2k1 -> mmu:26413 mmu:26417 (Mapk1, Mapk3) (dashed line; PPrel;47;44; activation; -->)
21. mmu:26413 mmu:26417 (Mapk1, Mapk3) drives transcription or translation of Cytokine production Cellular growth and differentiation Cell survival Migration Apoptosis
22. mmu:18706 mmu:18707 mmu:18708 mmu:18709 mmu:18710 mmu:30955 mmu:320207 mmu:74769 (Pik3r1, Pik3r2, Pik3r3, Pik3cb, Pik3cd, Pik3r5, Pik3ca, Pik3cg) -> mmu:15461 mmu:16653 mmu:18176 (Kras, Hras, Nras) (dashed line; PPrel;10;46; activation; -->)
23. mmu:18706 mmu:18707 mmu:18708 mmu:18709 mmu:18710 mmu:30955 mmu:320207 mmu:74769 (Pik3r1, Pik3r2, Pik3r3, Pik3cb, Pik3cd, Pik3r5, Pik3ca, Pik3cg) -> Prkcz (dashed line; PPrel;10;52; activation; -->)
24. mmu:18706 mmu:18707 mmu:18708 mmu:18709 mmu:18710 mmu:30955 mmu:320207 mmu:74769 (Pik3r1, Pik3r2, Pik3r3, Pik3cb, Pik3cd, Pik3r5, Pik3ca, Pik3cg) -> mmu:11651 mmu:11652 mmu:23797 (Akt2, Akt3, Akt1) (PPrel;10;45; compound; 62)
25. mmu:18706 mmu:18707 mmu:18708 mmu:18709 mmu:18710 mmu:30955 mmu:320207 mmu:74769 (Pik3r1, Pik3r2, Pik3r3, Pik3cb, Pik3cd, Pik3r5, Pik3ca, Pik3cg) -> Prex1 (PPrel;10;57; compound; 62)
26. mmu:18706 mmu:18707 mmu:18708 mmu:18709 mmu:18710 mmu:30955 mmu:320207 mmu:74769 (Pik3r1, Pik3r2, Pik3r3, Pik3cb, Pik3cd, Pik3r5, Pik3ca, Pik3cg) -> Itk (dashed line; PPrel;10;28; activation; -->)
27. mmu:18706 mmu:18707 mmu:18708 mmu:18709 mmu:18710 mmu:30955 mmu:320207 mmu:74769 (Pik3r1, Pik3r2, Pik3r3, Pik3cb, Pik3cd, Pik3r5, Pik3ca, Pik3cg) -> Ptk2 (dashed line; PPrel;10;6; activation; -->)
28. Prkcz -> mmu:26413 mmu:26417 (Mapk1, Mapk3) (dashed line; PPrel;52;44; activation; -->)
29. mmu:11651 mmu:11652 mmu:23797 (Akt2, Akt3, Akt1) -| Foxo3 (PPrel;45;59; inhibition; --|)
30. mmu:11651 mmu:11652 mmu:23797 (Akt2, Akt3, Akt1) -> mmu:12675 mmu:16150 mmu:16151 (Chuk, Ikbkb, Ikbkg) (PPrel;45;54; phosphorylation; +p)
31. mmu:11651 mmu:11652 mmu:23797 (Akt2, Akt3, Akt1) -| mmu:56637 mmu:606496 (Gsk3b, Gsk3a) (PPrel;45;60; inhibition; --|)
32. Foxo3 drives transcription or translation of Cytokine production Cellular growth and differentiation Cell survival Migration Apoptosis
33. mmu:12675 mmu:16150 mmu:16151 (Chuk, Ikbkb, Ikbkg) -> mmu:18035 mmu:18036 (Nfkbia, Nfkbib) (PPrel;54;55; phosphorylation; +p)
34. mmu:18035 mmu:18036 (Nfkbia, Nfkbib) is linked to mmu:18033 mmu:19697 (Nfkb1, Rela) (PPrel;55;53; dissociation; -+-)
35. mmu:18035 mmu:18036 (Nfkbia, Nfkbib) stimulates Ubiquitin mediated proteolysis (dashed line)
36. mmu:18033 mmu:19697 (Nfkb1, Rela) drives transcription or translation of Cytokine production Cellular growth and differentiation Cell survival Migration Apoptosis
37. Prex1 -> mmu:19353 mmu:19354 (Rac2, Rac1) (dashed line; PPrel;57;51; activation; -->)
38. mmu:19353 mmu:19354 (Rac2, Rac1) stimulates Regulation of actin cytoskeleton (dashed line)
39. mmu:19353 mmu:19354 (Rac2, Rac1) -> Pak1 (dashed line; PPrel;51;42; activation; -->)
40. Pak1 stimulates Regulation of actin cytoskeleton
41. Itk -> mmu:22324 mmu:22325 mmu:57257 (Vav2, Vav1, Vav3) (dashed line; PPrel;28;27; activation; -->)
42. mmu:22324 mmu:22325 mmu:57257 (Vav2, Vav1, Vav3) -> mmu:19353 mmu:19354 (Rac2, Rac1) (dashed line; PPrel;27;51; activation; -->)
43. mmu:22324 mmu:22325 mmu:57257 (Vav2, Vav1, Vav3) -> Cdc42 (dashed line; PPrel;27;29; activation; -->)
44. mmu:22324 mmu:22325 mmu:57257 (Vav2, Vav1, Vav3) -> mmu:11848 mmu:433749 (Gm12844, Rhoa) (dashed line; PPrel;27;9; activation; -->)
45. Cdc42 -> Pak1 (dashed line; PPrel;29;42; activation; -->)
46. Cdc42 -> mmu:22376 mmu:73178 (Wasl, Was) (dashed line; PPrel;29;33; activation; -->)
47. mmu:22376 mmu:73178 (Wasl, Was) stimulates Regulation of actin cytoskeleton (dashed line)
48. mmu:11848 mmu:433749 (Gm12844, Rhoa) -> mmu:19877 mmu:19878 (Rock1, Rock2) (dashed line; PPrel;9;25; activation; -->)
49. mmu:19877 mmu:19878 (Rock1, Rock2) stimulates Regulation of actin cytoskeleton (dashed line)
50. Ptk2 -> Pxn (dashed line; PPrel;6;8; activation; -->)
51. Ptk2 is linked to Bcar1 (PPrel;6;20; binding/association; ---)
52. Bcar1 is linked to mmu:12928 mmu:12929 (Crkl, Crk) (PPrel;20;22; binding/association; ---)
53. mmu:12928 mmu:12929 (Crkl, Crk) stimulates Regulation of actin cytoskeleton (dashed line)
54. Ptk2b is linked to Pxn (PPrel;41;8; binding/association; ---)
55. Ptk2b is linked to mmu:12928 mmu:12929 (Crkl, Crk) (PPrel;41;22; binding/association; ---)
56. mmu:100042311 mmu:100043318 mmu:100043507 mmu:100503710 mmu:14688 mmu:14693 mmu:14695 mmu:14696 mmu:14697 mmu:14699 mmu:14700 mmu:14701 mmu:14702 mmu:14704 mmu:14706 mmu:14707 mmu:14708 mmu:14709 mmu:14710 mmu:436049 mmu:64337 mmu:66066 (Gngt2, Gng4, Gng10, Gm5741, Gnb5, GNG5, Gnb3, Gng11, Gng2, Gng7, Gnb1, Gm4356, Gng12, guanine nucleotide-binding protein G(I)/G(S)/G(O) subunit gamma-12-like, Gng8, Gngt1, Gnb4, Gm3785, Gng13, Gnb2, Gng3) -> mmu:18706 mmu:18707 mmu:18708 mmu:18709 mmu:18710 mmu:30955 mmu:320207 mmu:74769 (Pik3r1, Pik3r2, Pik3r3, Pik3cb, Pik3cd, Pik3r5, Pik3ca, Pik3cg) (dashed line; PPrel;18;10; activation; -->)
57. mmu:100042311 mmu:100043318 mmu:100043507 mmu:100503710 mmu:14688 mmu:14693 mmu:14695 mmu:14696 mmu:14697 mmu:14699 mmu:14700 mmu:14701 mmu:14702 mmu:14704 mmu:14706 mmu:14707 mmu:14708 mmu:14709 mmu:14710 mmu:436049 mmu:64337 mmu:66066 (Gngt2, Gng4, Gng10, Gm5741, Gnb5, GNG5, Gnb3, Gng11, Gng2, Gng7, Gnb1, Gm4356, Gng12, guanine nucleotide-binding protein G(I)/G(S)/G(O) subunit gamma-12-like, Gng8, Gngt1, Gnb4, Gm3785, Gng13, Gnb2, Gng3) -> Prex1 (dashed line; PPrel;18;57; activation; -->)
58. mmu:100042311 mmu:100043318 mmu:100043507 mmu:100503710 mmu:14688 mmu:14693 mmu:14695 mmu:14696 mmu:14697 mmu:14699 mmu:14700 mmu:14701 mmu:14702 mmu:14704 mmu:14706 mmu:14707 mmu:14708 mmu:14709 mmu:14710 mmu:436049 mmu:64337 mmu:66066 (Gngt2, Gng4, Gng10, Gm5741, Gnb5, GNG5, Gnb3, Gng11, Gng2, Gng7, Gnb1, Gm4356, Gng12, guanine nucleotide-binding protein G(I)/G(S)/G(O) subunit gamma-12-like, Gng8, Gngt1, Gnb4, Gm3785, Gng13, Gnb2, Gng3) -> mmu:18795 mmu:18796 mmu:18797 mmu:18798 (Plcb4, Plcb3, Plcb2, Plcb1) (dashed line; PPrel;18;11; activation; -->)
59. mmu:18795 mmu:18796 mmu:18797 mmu:18798 (Plcb4, Plcb3, Plcb2, Plcb1) -> D-myo-Inositol 1,4,5-trisphosphate (dashed line; PCrel;11;13; activation; -->)
60. mmu:18795 mmu:18796 mmu:18797 mmu:18798 (Plcb4, Plcb3, Plcb2, Plcb1) -> mmu:18751 mmu:18753 (Prkcb, Prkcd) (PPrel;11;34; compound; 12)
61. mmu:18795 mmu:18796 mmu:18797 mmu:18798 (Plcb4, Plcb3, Plcb2, Plcb1) -> Diacylglycerol (PPrel;11;34; compound; 12)
62. D-myo-Inositol 1,4,5-trisphosphate -> Calcium (dashed line; PCrel;11;13; activation; -->)
63. Calcium -> Rasgrp2 (dashed line; PCrel;14;31; activation; -->)
64. Calcium -> mmu:18751 mmu:18753 (Prkcb, Prkcd) (dashed line; PCrel;14;34; activation; -->)
65. Rasgrp2 -> mmu:109905 mmu:215449 (Rap1a, Rap1b) (dashed line; PPrel;31;32; activation; -->)
66. mmu:109905 mmu:215449 (Rap1a, Rap1b) -> Cdc42 (dashed line; PPrel;32;29; activation; -->)
67. mmu:18751 mmu:18753 (Prkcb, Prkcd) -> Degradation Chemotaxis NO induction (dashed line; PPrel;34;38; activation; -->)
68. mmu:18751 mmu:18753 (Prkcb, Prkcd) -> Ncf1 (dashed line; PPrel;34;38; activation; -->)
69. Ncf1 -> ROS production (dashed line; PPrel;34;38; activation; -->)
70. Diacylglycerol -> Rasgrp2 (dashed line; PCrel;12;31; activation; -->)
71. Diacylglycerol -> mmu:18751 mmu:18753 (Prkcb, Prkcd) (PPrel;11;34; compound; 12)
72. mmu:110355 mmu:14772 mmu:14773 mmu:24013 mmu:26385 (Grk2, Grk6, Grk4, Grk1, Grk5) -> mmu:12145 mmu:12458 mmu:12765 mmu:12766 mmu:12767 mmu:12768 mmu:12769 mmu:12770 mmu:12771 mmu:12772 mmu:12773 mmu:12774 mmu:12775 mmu:12776 mmu:12777 mmu:13051 mmu:227288 mmu:23832 mmu:80901 (Cx3cr1, Ccr8, Ccr1l1, Ccr3, Xcr1, Ccr10, Ccr7, Cxcr6, Ccr4, Cxcr4, Cxcr3, Ccr2, Ccr6, Ccr9, Cxcr2, Cxcr5) (PPrel;23;1; phosphorylation; +p)
73. mmu:109689 mmu:216869 (Arrb2, Arrb1) is linked to mmu:12145 mmu:12458 mmu:12765 mmu:12766 mmu:12767 mmu:12768 mmu:12769 mmu:12770 mmu:12771 mmu:12772 mmu:12773 mmu:12774 mmu:12775 mmu:12776 mmu:12777 mmu:13051 mmu:227288 mmu:23832 mmu:80901 (Cx3cr1, Ccr8, Ccr1l1, Ccr3, Xcr1, Ccr10, Ccr7, Cxcr6, Ccr4, Cxcr4, Cxcr3, Ccr2, Ccr6, Ccr9, Cxcr2, Cxcr5) (PPrel;24;1; binding/association; ---)
74. mmu:109689 mmu:216869 (Arrb2, Arrb1) -> Receptor internalization (dashed line; PPrel;34;38; activation; -->)
75. mmu:21844 mmu:24001 (Tiam1, Tiam2) -> mmu:19353 mmu:19354 (Rac2, Rac1) (dashed line; PPrel;37;51; activation; -->)

Also drawn, without a connecting line: Jak-STAT signaling pathway; MAPK signaling pathway; 3',5'-Cyclic AMP; Phosphatidylinositol-3,4,5-trisphosphate; Dock2; Elmo1; Leukocyte transendothelial migration; Pard3; Prkcz

Genes and proteins (171): Cx3cr1, Arrb2, Cxcl16, Gngt2, Ccl27al, Crkl, Gng4, Ccl22, Pik3r1, Vav2, Foxo3, Adcy2, Ccl17, Gsk3b, Gm11787, Ppbp, Crk, Gng10, Prkcb, Gnai2, Rac2, Rac1, Jak2, Cdc42, Raf1, Prex1, Ccl4, Gnb5, Pik3r2, Gng5, Ccr8, Ccl7, Nfkb1, Chuk, Cxcl11, Ptk2, Csk, Tiam1, Gnb3, Pik3r3, Plcb4, Dock2, Braf, Ccr1l1, Ccl9, Cx3cl1, Lyn, Prkacb, Adcy5, Ccr3, Xcr1, Pxn, Shc1, Ccr10, Gng11, Pf4, Gm12844, Jak3, Pak1, Wasl, Cxcl5, Bcar1, Gng2, Rasgrp2, Stat1, Shc3, Pik3cb, Ccl8, Pik3cd, Ccr7, Gsk3a, Grk2, Vav1, Stat2, Ccl11, Grk6, Plcb3, Cxcl9, Shc2, Pik3r5, Cxcr6, Cxcl14, Gnai3, Stat5b, Ccr4, Shc4, Gng7, Cxcr4, Gnb1, Mapk1, Prkcz, Itk, Grb2, Pik3ca, Rock1, Prkx, Rock2, Ccl21f, Rela, Sos1, Cxcr3, Gng12, Gng8, Adcy7, Rap1a, Kras, Xcl1, Sos2, Plcb2, Akt2, Ccr2, Cxcl12, Cxcl3, Ncf1, Gngt1, Cxcl10, Ccl24, Grk4, Ccr6, Ccl3, Akt3, Ccr9, Plcb1, Ikbkb, Hras, Ccl28, Pard3, Tiam2, Ccl2, Akt1, Cxcr2, Cxcl15, Vav3, Nras, Fgr, Ptk2b, Gnb4, Was, Ccl19, Ccl25, Mapk3, Adcy3, Grk1, Adcy4, Adcy8, Gm3785, Gng13, Rhoa, Elmo1, Hck, Cxcl13, Gnai1, Nfkbia, Stat3, Cxcr5, Ccl26, Adcy9, Map2k1, Prkcd, Gnb2, Ccl5, Nfkbib, Grk5, Rap1b, Arrb1, Ikbkg, Adcy1, Ccl20, Gng3, Adcy6, Pik3cg

Metabolites: Calcium, Phosphatidylinositol-3,4,5-trisphosphate, D-myo-Inositol 1,4,5-trisphosphate, 3',5'-Cyclic AMP, Diacylglycerol

Linked pathways: Cytokine-cytokine receptor interaction
Diagram labels: Migration Chemotaxis Cellular shape changes Metestasis Degranulation ROS production
Notes on components:
- Cx3cr1: Original kegg element: gene;1;mmu:12145 mmu:12458 mmu:12765 mmu:12766 mmu:12767 mmu:12768 mmu:12769 mmu:12770 mmu:12771 mmu:12772 mmu:12773 mmu:12774 mmu:12775 mmu:12776 mmu:12777 mmu:13051 mmu:227288 mmu:23832 mmu:80901
- Arrb2: Original kegg element: gene;24;mmu:109689 mmu:216869
- Cxcl16: Original kegg element: gene;2;mmu:100039053 mmu:100039863 mmu:100504977 mmu:14825 mmu:15945 mmu:16963 mmu:17329 mmu:18829 mmu:20290 mmu:20292 mmu:20293 mmu:20295 mmu:20296 mmu:20297 mmu:20299 mmu:20300 mmu:20301 mmu:20302 mmu:20303 mmu:20304 mmu:20305 mmu:20306 mmu:20307 mmu:20308 mmu:20309 mmu:20310 mmu:20311 mmu:20312 mmu:20315 mmu:24047 mmu:541307 mmu:55985 mmu:56066 mmu:56221 mmu:56744 mmu:56838 mmu:57266 mmu:57349 mmu:65956 mmu:66102
- Gngt2: Original kegg element: gene;18;mmu:100042311 mmu:100043318 mmu:100043507 mmu:100503710 mmu:14688 mmu:14693 mmu:14695 mmu:14696 mmu:14697 mmu:14699 mmu:14700 mmu:14701 mmu:14702 mmu:14704 mmu:14706 mmu:14707 mmu:14708 mmu:14709 mmu:14710 mmu:436049 mmu:64337 mmu:66066
- Gm13306 (Ccl27al): Original kegg element: gene;2;mmu:100039053 mmu:100039863 mmu:100504977 mmu:14825 mmu:15945 mmu:16963 mmu:17329 mmu:18829 mmu:20290 mmu:20292 mmu:20293 mmu:20295 mmu:20296 mmu:20297 mmu:20299 mmu:20300 mmu:20301 mmu:20302 mmu:20303 mmu:20304 mmu:20305 mmu:20306 mmu:20307 mmu:20308 mmu:20309 mmu:20310 mmu:20311 mmu:20312 mmu:20315 mmu:24047 mmu:541307 mmu:55985 mmu:56066 mmu:56221 mmu:56744 mmu:56838 mmu:57266 mmu:57349 mmu:65956 mmu:66102
- Crkl: Original kegg element: gene;22;mmu:12928 mmu:12929
- Gng4: Original kegg element: gene;18;mmu:100042311 mmu:100043318 mmu:100043507 mmu:100503710 mmu:14688 mmu:14693 mmu:14695 mmu:14696 mmu:14697 mmu:14699 mmu:14700 mmu:14701 mmu:14702 mmu:14704 mmu:14706 mmu:14707 mmu:14708 mmu:14709 mmu:14710 mmu:436049 mmu:64337 mmu:66066
- Ccl22: Original kegg element: gene;2;mmu:100039053 mmu:100039863 mmu:100504977 mmu:14825 mmu:15945 mmu:16963 mmu:17329 mmu:18829 mmu:20290 mmu:20292 mmu:20293 mmu:20295 mmu:20296 mmu:20297 mmu:20299 mmu:20300 mmu:20301 mmu:20302 mmu:20303 mmu:20304 mmu:20305 mmu:20306 mmu:20307 mmu:20308 mmu:20309 mmu:20310 mmu:20311 mmu:20312 mmu:20315 mmu:24047 mmu:541307 mmu:55985 mmu:56066 mmu:56221 mmu:56744 mmu:56838 mmu:57266 mmu:57349 mmu:65956 mmu:66102
- Pik3r1: Original kegg element: gene;10;mmu:18706 mmu:18707 mmu:18708 mmu:18709 mmu:18710 mmu:30955 mmu:320207 mmu:74769
- Vav2: Original kegg element: gene;27;mmu:22324 mmu:22325 mmu:57257
- Foxo3: Original kegg element: gene;59;mmu:56484
- PRKACG: Original kegg element: gene;40;mmu:18747 mmu:18749 mmu:19108
- Adcy2: Original kegg element: gene;30;mmu:104110 mmu:104111 mmu:11512 mmu:11513 mmu:11514 mmu:11515 mmu:210044 mmu:224129 mmu:432530
- Ccl17: Original kegg element: gene;2;mmu:100039053 mmu:100039863 mmu:100504977 mmu:14825 mmu:15945 mmu:16963 mmu:17329 mmu:18829 mmu:20290 mmu:20292 mmu:20293 mmu:20295 mmu:20296 mmu:20297 mmu:20299 mmu:20300 mmu:20301 mmu:20302 mmu:20303 mmu:20304 mmu:20305 mmu:20306 mmu:20307 mmu:20308 mmu:20309 mmu:20310 mmu:20311 mmu:20312 mmu:20315 mmu:24047 mmu:541307 mmu:55985 mmu:56066 mmu:56221 mmu:56744 mmu:56838 mmu:57266 mmu:57349 mmu:65956 mmu:66102
- Gsk3b: Original kegg element: gene;60;mmu:56637 mmu:606496
- Gm11787: Original kegg element: gene;7;mmu:12988 mmu:14191 mmu:15162 mmu:17096 mmu:666513
- Ppbp: Original kegg element: gene;2;mmu:100039053 mmu:100039863 mmu:100504977 mmu:14825 mmu:15945 mmu:16963 mmu:17329 mmu:18829 mmu:20290 mmu:20292 mmu:20293 mmu:20295 mmu:20296 mmu:20297 mmu:20299 mmu:20300 mmu:20301 mmu:20302 mmu:20303 mmu:20304 mmu:20305 mmu:20306 mmu:20307 mmu:20308 mmu:20309 mmu:20310 mmu:20311 mmu:20312 mmu:20315 mmu:24047 mmu:541307 mmu:55985 mmu:56066 mmu:56221 mmu:56744 mmu:56838 mmu:57266 mmu:57349 mmu:65956 mmu:66102
- Crk: Original kegg element: gene;22;mmu:12928 mmu:12929
- Gng10: Original kegg element: gene;18;mmu:100042311 mmu:100043318 mmu:100043507 mmu:100503710 mmu:14688 mmu:14693 mmu:14695 mmu:14696 mmu:14697 mmu:14699 mmu:14700 mmu:14701 mmu:14702 mmu:14704 mmu:14706 mmu:14707 mmu:14708 mmu:14709 mmu:14710 mmu:436049 mmu:64337 mmu:66066
- Prkcb: Original kegg element: gene;34;mmu:18751 mmu:18753
- Gnai2: Original kegg element: gene;17;mmu:14677 mmu:14678 mmu:14679
- Rac2: Original kegg element: gene;51;mmu:19353 mmu:19354
- Rac1: Original kegg element: gene;51;mmu:19353 mmu:19354
- Jak2: Original kegg element: gene;3;mmu:16452 mmu:16453
- Cdc42: Original kegg element: gene;29;mmu:12540
- Raf1: Original kegg element: gene;48;mmu:109880 mmu:110157
- Gm5741: Original kegg element: gene;18;mmu:100042311 mmu:100043318 mmu:100043507 mmu:100503710 mmu:14688 mmu:14693 mmu:14695 mmu:14696 mmu:14697 mmu:14699 mmu:14700 mmu:14701 mmu:14702 mmu:14704 mmu:14706 mmu:14707 mmu:14708 mmu:14709 mmu:14710 mmu:436049 mmu:64337 mmu:66066
- Prex1: Original kegg element: gene;57;mmu:277360
- Ccl4: Original kegg element: gene;2;mmu:100039053 mmu:100039863 mmu:100504977 mmu:14825 mmu:15945 mmu:16963 mmu:17329 mmu:18829 mmu:20290 mmu:20292 mmu:20293 mmu:20295 mmu:20296 mmu:20297 mmu:20299 mmu:20300 mmu:20301 mmu:20302 mmu:20303 mmu:20304 mmu:20305 mmu:20306 mmu:20307 mmu:20308 mmu:20309 mmu:20310 mmu:20311 mmu:20312 mmu:20315 mmu:24047 mmu:541307 mmu:55985 mmu:56066 mmu:56221 mmu:56744 mmu:56838 mmu:57266 mmu:57349 mmu:65956 mmu:66102
- Gnb5: Original kegg element: gene;18;mmu:100042311 mmu:100043318 mmu:100043507 mmu:100503710 mmu:14688 mmu:14693 mmu:14695 mmu:14696 mmu:14697 mmu:14699 mmu:14700 mmu:14701 mmu:14702 mmu:14704 mmu:14706 mmu:14707 mmu:14708 mmu:14709 mmu:14710 mmu:436049 mmu:64337 mmu:66066
- Pik3r2: Original kegg element: gene;10;mmu:18706 mmu:18707 mmu:18708 mmu:18709 mmu:18710 mmu:30955 mmu:320207 mmu:74769
- GNG5: Original kegg element: gene;18;mmu:100042311 mmu:100043318 mmu:100043507 mmu:100503710 mmu:14688 mmu:14693 mmu:14695 mmu:14696 mmu:14697 mmu:14699 mmu:14700 mmu:14701 mmu:14702 mmu:14704 mmu:14706 mmu:14707 mmu:14708 mmu:14709 mmu:14710 mmu:436049 mmu:64337 mmu:66066
- Ccr8: Original kegg element: gene;1;mmu:12145 mmu:12458 mmu:12765 mmu:12766 mmu:12767 mmu:12768 mmu:12769 mmu:12770 mmu:12771 mmu:12772 mmu:12773 mmu:12774 mmu:12775 mmu:12776 mmu:12777 mmu:13051 mmu:227288 mmu:23832 mmu:80901
- Ccl7: Original kegg element: gene;2;mmu:100039053 mmu:100039863 mmu:100504977 mmu:14825 mmu:15945 mmu:16963 mmu:17329 mmu:18829 mmu:20290 mmu:20292 mmu:20293 mmu:20295 mmu:20296 mmu:20297 mmu:20299 mmu:20300 mmu:20301 mmu:20302 mmu:20303 mmu:20304 mmu:20305 mmu:20306 mmu:20307 mmu:20308 mmu:20309 mmu:20310 mmu:20311 mmu:20312 mmu:20315 mmu:24047 mmu:541307 mmu:55985 mmu:56066 mmu:56221 mmu:56744 mmu:56838 mmu:57266 mmu:57349 mmu:65956 mmu:66102
- Nfkb1: Original kegg element: gene;53;mmu:18033 mmu:19697
- Chuk: Original kegg element: gene;54;mmu:12675 mmu:16150 mmu:16151
- MAPK signaling pathway: Original kegg element: map;56;path:mmu04010
- Cxcl11: Original kegg element: gene;2;mmu:100039053 mmu:100039863 mmu:100504977 mmu:14825 mmu:15945 mmu:16963 mmu:17329 mmu:18829 mmu:20290 mmu:20292 mmu:20293 mmu:20295 mmu:20296 mmu:20297 mmu:20299 mmu:20300 mmu:20301 mmu:20302 mmu:20303 mmu:20304 mmu:20305 mmu:20306 mmu:20307 mmu:20308 mmu:20309 mmu:20310 mmu:20311 mmu:20312 mmu:20315 mmu:24047 mmu:541307 mmu:55985 mmu:56066 mmu:56221 mmu:56744 mmu:56838 mmu:57266 mmu:57349 mmu:65956 mmu:66102
- Ptk2: Original kegg element: gene;6;mmu:14083
- Csk: Original kegg element: gene;7;mmu:12988 mmu:14191 mmu:15162 mmu:17096 mmu:666513
- Tiam1: Original kegg element: gene;37;mmu:21844 mmu:24001
- Gnb3: Original kegg element: gene;18;mmu:100042311 mmu:100043318 mmu:100043507 mmu:100503710 mmu:14688 mmu:14693 mmu:14695 mmu:14696 mmu:14697 mmu:14699 mmu:14700 mmu:14701 mmu:14702 mmu:14704 mmu:14706 mmu:14707 mmu:14708 mmu:14709 mmu:14710 mmu:436049 mmu:64337 mmu:66066
- Pik3r3: Original kegg element: gene;10;mmu:18706 mmu:18707 mmu:18708 mmu:18709 mmu:18710 mmu:30955 mmu:320207 mmu:74769
- Plcb4: Original kegg element: gene;11;mmu:18795 mmu:18796 mmu:18797 mmu:18798
- Dock2: Original kegg element: gene;50;mmu:94176
- Braf: Original kegg element: gene;48;mmu:109880 mmu:110157
- Ccr1l1: Original kegg element: gene;1;mmu:12145 mmu:12458 mmu:12765 mmu:12766 mmu:12767 mmu:12768 mmu:12769 mmu:12770 mmu:12771 mmu:12772 mmu:12773 mmu:12774 mmu:12775 mmu:12776 mmu:12777 mmu:13051 mmu:227288 mmu:23832 mmu:80901
- Ccl9: Original kegg element: gene;2;mmu:100039053 mmu:100039863 mmu:100504977 mmu:14825 mmu:15945 mmu:16963 mmu:17329 mmu:18829 mmu:20290 mmu:20292 mmu:20293 mmu:20295 mmu:20296 mmu:20297 mmu:20299 mmu:20300 mmu:20301 mmu:20302 mmu:20303 mmu:20304 mmu:20305 mmu:20306 mmu:20307 mmu:20308 mmu:20309 mmu:20310 mmu:20311 mmu:20312 mmu:20315 mmu:24047 mmu:541307 mmu:55985 mmu:56066 mmu:56221 mmu:56744 mmu:56838 mmu:57266 mmu:57349 mmu:65956 mmu:66102
- Cx3cl1: Original kegg element: gene;2;mmu:100039053 mmu:100039863 mmu:100504977 mmu:14825 mmu:15945 mmu:16963 mmu:17329 mmu:18829 mmu:20290 mmu:20292 mmu:20293 mmu:20295 mmu:20296 mmu:20297 mmu:20299 mmu:20300 mmu:20301 mmu:20302 mmu:20303 mmu:20304 mmu:20305 mmu:20306 mmu:20307 mmu:20308 mmu:20309 mmu:20310 mmu:20311 mmu:20312 mmu:20315 mmu:24047 mmu:541307 mmu:55985 mmu:56066 mmu:56221 mmu:56744 mmu:56838 mmu:57266 mmu:57349 mmu:65956 mmu:66102